A KEGG organism pathway
Organism: Phaeobacter inhibens DSM 17395 (Prokaryotes > Bacteria > Alphaproteobacteria > Phaeobacter)
Projected from a reference pathway through KEGG orthologs, so not all of it need apply to this organism.

## Reaction sequence 1
1) Pyruvate + Thiamin diphosphate => 2-(alpha-Hydroxyethyl)thiamine diphosphate. Pyruvate + Thiamin diphosphate <=> 2-(alpha-Hydroxyethyl)thiamine diphosphate + CO2 (R00014, EC 1.2.4.1). Catalysed by pyruvate dehydrogenase E1 component subunit alpha: pdhA (PGA1_c17550); pyruvate dehydrogenase E1 component subunit beta: pdhB (PGA1_c17560); pyruvate dehydrogenase E1 component: PGA1_c16590, PGA1_c19410.
2) 2-(alpha-Hydroxyethyl)thiamine diphosphate + Enzyme N6-(lipoyl)lysine <=> [Dihydrolipoyllysine-residue acetyltransferase] S-acetyldihydrolipoyllysine + Thiamin diphosphate (R03270, EC 1.2.4.1). Catalysed by pyruvate dehydrogenase E1 component subunit alpha: pdhA; pyruvate dehydrogenase E1 component subunit beta: pdhB; pyruvate dehydrogenase E1 component: PGA1_c16590, PGA1_c19410.
3) [Dihydrolipoyllysine-residue acetyltransferase] S-acetyldihydrolipoyllysine => Acetyl-CoA + Enzyme N6-(dihydrolipoyl)lysine. Acetyl-CoA + Enzyme N6-(dihydrolipoyl)lysine <=> CoA + [Dihydrolipoyllysine-residue acetyltransferase] S-acetyldihydrolipoyllysine (R02569, EC 2.3.1.12). Catalysed by pyruvate dehydrogenase E2 component (dihydrolipoyllysine-residue acetyltransferase): pdhC (PGA1_c17570).
- Alternative to steps 1-3: Pyruvate => Acetyl-CoA. Pyruvate + CoA + NAD+ <=> Acetyl-CoA + CO2 + NADH + H+ (R00209, EC 1.2.1.104). Catalysed by pyruvate dehydrogenase E1 component subunit alpha: pdhA; pyruvate dehydrogenase E1 component subunit beta: pdhB; pyruvate dehydrogenase E1 component: PGA1_c16590, PGA1_c19410; dihydrolipoyl dehydrogenase: lpdA (PGA1_78p00260), lpd2 (PGA1_c03550), lpdA2 (PGA1_c17390), lpdA3 (PGA1_c23190); pyruvate dehydrogenase E2 component (dihydrolipoyllysine-residue acetyltransferase): pdhC.
4) Enzyme N6-(dihydrolipoyl)lysine <=> Enzyme N6-(lipoyl)lysine. Enzyme N6-(dihydrolipoyl)lysine + NAD+ <=> Enzyme N6-(lipoyl)lysine + NADH + H+ (R07618, EC 1.8.1.4). Catalysed by dihydrolipoyl dehydrogenase: lpdA, lpd2, lpdA2, lpdA3.

## Reaction sequence 2
1) Octanoyl-[acp] => [Lipoyl-carrier protein E2]-N6-octanoyl-L-lysine. Octanoyl-[acp] + Lipoyl-carrier protein E2 <=> [Lipoyl-carrier protein E2]-N6-octanoyl-L-lysine + Acyl-carrier protein (R12427, EC 2.3.1.181). Catalysed by lipoyl(octanoyl) transferase: lipB (PGA1_c06740).
2) [Lipoyl-carrier protein E2]-N6-octanoyl-L-lysine => Enzyme N6-(dihydrolipoyl)lysine. [Lipoyl-carrier protein E2]-N6-octanoyl-L-lysine + [Fe-S] cluster scaffold protein carrying a [4Fe-4S]2+ cluster + 2 S-Adenosyl-L-methionine + 2 Reduced [2Fe-2S] ferredoxin + 8 H+ <=> Enzyme N6-(dihydrolipoyl)lysine + [Fe-S] cluster scaffold protein + 2 Hydrogen sulfide + 4 Fe2+ + 2 L-Methionine + 2 5'-Deoxyadenosine + 2 Oxidized [2Fe-2S] ferredoxin (R12423, EC 2.8.1.8). Catalysed by lipoyl synthase: lipA (PGA1_78p00270), lipA (PGA1_c14680).
3) From the substrate of step 1: Octanoyl-[acp] => [Glycine cleavage system H]-N6-octanoyl-L-lysine. Octanoyl-[acp] + Glycine cleavage system H <=> [Glycine cleavage system H]-N6-octanoyl-L-lysine + Acyl-carrier protein (R12428, EC 2.3.1.181). Catalysed by lipoyl(octanoyl) transferase: lipB.
4) [Glycine cleavage system H]-N6-octanoyl-L-lysine => Dihydrolipoylprotein. [Glycine cleavage system H]-N6-octanoyl-L-lysine + [Fe-S] cluster scaffold protein carrying a [4Fe-4S]2+ cluster + 2 S-Adenosyl-L-methionine + 2 Reduced [2Fe-2S] ferredoxin + 8 H+ <=> Dihydrolipoylprotein + [Fe-S] cluster scaffold protein + 2 Hydrogen sulfide + 4 Fe2+ + 2 L-Methionine + 2 5'-Deoxyadenosine + 2 Oxidized [2Fe-2S] ferredoxin (R12424, EC 2.8.1.8). Catalysed by lipoyl synthase: lipA.

## Reaction sequence 3
1) Glycine + Lipoylprotein <=> [Protein]-S8-aminomethyldihydrolipoyllysine + CO2 (R03425, EC 1.4.4.2). Catalysed by glycine cleavage system P protein (glycine dehydrogenase): gcvP (PGA1_78p00310).
2) [Protein]-S8-aminomethyldihydrolipoyllysine + Tetrahydrofolate <=> Dihydrolipoylprotein + 5,10-Methylenetetrahydrofolate + Ammonia (R04125, EC 2.1.2.10). Catalysed by glycine cleavage system T protein (aminomethyltransferase): gcvT (PGA1_78p00290).
3) Dihydrolipoylprotein <=> Lipoylprotein. Dihydrolipoylprotein + NAD+ <=> Lipoylprotein + NADH + H+ (R03815, EC 1.8.1.4). Catalysed by dihydrolipoyl dehydrogenase: lpdA, lpd2, lpdA2, lpdA3.
4) From the substrate of step 2: Glycine + Tetrahydrofolate => Ammonia + 5,10-Methylenetetrahydrofolate. Glycine + Tetrahydrofolate + NAD+ <=> 5,10-Methylenetetrahydrofolate + Ammonia + CO2 + NADH + H+ (R01221, EC 1.4.1.27). Catalysed by glycine cleavage system P protein (glycine dehydrogenase): gcvP; dihydrolipoyl dehydrogenase: lpdA, lpd2, lpdA2, lpdA3; glycine cleavage system T protein (aminomethyltransferase): gcvT; glycine cleavage system H protein: gcvH (PGA1_78p00300), gcvH (PGA1_c05560).

## Further reactions
- 2-Oxoglutarate + Thiamin diphosphate => 3-Carboxy-1-hydroxypropyl-ThPP. 2-Oxoglutarate + Thiamin diphosphate <=> 3-Carboxy-1-hydroxypropyl-ThPP + CO2 (R00621, EC 1.2.4.2). Catalysed by 2-oxoglutarate dehydrogenase E1 component: sucA (PGA1_c03600).
- 3-Carboxy-1-hydroxypropyl-ThPP + Enzyme N6-(lipoyl)lysine <=> [Dihydrolipoyllysine-residue succinyltransferase] S-succinyldihydrolipoyllysine + Thiamin diphosphate (R03316, EC 1.2.4.2). Catalysed by 2-oxoglutarate dehydrogenase E1 component: sucA.
- Links Thiamin diphosphate + 3-Methyl-2-oxobutanoic acid and 2-Methyl-1-hydroxypropyl-ThPP. 3-Methyl-2-oxobutanoic acid + Thiamin diphosphate <=> 2-Methyl-1-hydroxypropyl-ThPP + CO2 (R07599, EC 1.2.4.4). Catalysed by 2-oxoisovalerate dehydrogenase E1 component: PGA1_c33640.
- Links 2-Methyl-1-hydroxypropyl-ThPP + Enzyme N6-(lipoyl)lysine and Thiamin diphosphate + [Dihydrolipoyllysine-residue (2-methylpropanoyl)transferase] S-(2-methylpropanoyl)dihydrolipoyllysine. 2-Methyl-1-hydroxypropyl-ThPP + Enzyme N6-(lipoyl)lysine <=> [Dihydrolipoyllysine-residue (2-methylpropanoyl)transferase] S-(2-methylpropanoyl)dihydrolipoyllysine + Thiamin diphosphate (R07600, EC 1.2.4.4). Catalysed by 2-oxoisovalerate dehydrogenase E1 component: PGA1_c33640.
- Links Thiamin diphosphate + 4-Methyl-2-oxopentanoate and 3-Methyl-1-hydroxybutyl-ThPP. 4-Methyl-2-oxopentanoate + Thiamin diphosphate <=> 3-Methyl-1-hydroxybutyl-ThPP + CO2 (R07601, EC 1.2.4.4). Catalysed by 2-oxoisovalerate dehydrogenase E1 component: PGA1_c33640.
- Links 3-Methyl-1-hydroxybutyl-ThPP + Enzyme N6-(lipoyl)lysine and Thiamin diphosphate + [Dihydrolipoyllysine-residue (2-methylpropanoyl)transferase] S-(3-methylbutanoyl)dihydrolipoyllysine. 3-Methyl-1-hydroxybutyl-ThPP + Enzyme N6-(lipoyl)lysine <=> [Dihydrolipoyllysine-residue (2-methylpropanoyl)transferase] S-(3-methylbutanoyl)dihydrolipoyllysine + Thiamin diphosphate (R07602, EC 1.2.4.4). Catalysed by 2-oxoisovalerate dehydrogenase E1 component: PGA1_c33640.
- Links Thiamin diphosphate + (S)-3-Methyl-2-oxopentanoic acid and 2-Methyl-1-hydroxybutyl-ThPP. (S)-3-Methyl-2-oxopentanoic acid + Thiamin diphosphate <=> 2-Methyl-1-hydroxybutyl-ThPP + CO2 (R07603, EC 1.2.4.4). Catalysed by 2-oxoisovalerate dehydrogenase E1 component: PGA1_c33640.
- Links 2-Methyl-1-hydroxybutyl-ThPP + Enzyme N6-(lipoyl)lysine and Thiamin diphosphate + [Dihydrolipoyllysine-residue (2-methylpropanoyl)transferase] S-(2-methylbutanoyl)dihydrolipoyllysine. 2-Methyl-1-hydroxybutyl-ThPP + Enzyme N6-(lipoyl)lysine <=> [Dihydrolipoyllysine-residue (2-methylpropanoyl)transferase] S-(2-methylbutanoyl)dihydrolipoyllysine + Thiamin diphosphate (R07604, EC 1.2.4.4). Catalysed by 2-oxoisovalerate dehydrogenase E1 component: PGA1_c33640.
- [Dihydrolipoyllysine-residue succinyltransferase] S-glutaryldihydrolipoyllysine => Enzyme N6-(dihydrolipoyl)lysine + Glutaryl-CoA. Glutaryl-CoA + Enzyme N6-(dihydrolipoyl)lysine <=> CoA + [Dihydrolipoyllysine-residue succinyltransferase] S-glutaryldihydrolipoyllysine (R02571, EC 2.3.1.61). Catalysed by 2-oxoglutarate dehydrogenase E2 component (dihydrolipoamide succinyltransferase): sucB (PGA1_c03590).
- [Dihydrolipoyllysine-residue succinyltransferase] S-succinyldihydrolipoyllysine => Succinyl-CoA + Enzyme N6-(dihydrolipoyl)lysine. Succinyl-CoA + Enzyme N6-(dihydrolipoyl)lysine <=> CoA + [Dihydrolipoyllysine-residue succinyltransferase] S-succinyldihydrolipoyllysine (R02570, EC 2.3.1.61). Catalysed by 2-oxoglutarate dehydrogenase E2 component (dihydrolipoamide succinyltransferase): sucB.

The pathway described above: Lipoic acid metabolism - Phaeobacter inhibens DSM 17395
KEGG pathway pga00785
Class: Metabolism > Metabolism of cofactors and vitamins

## Modules complete in this genome
- Glycine cleavage system (M00621)
- Pyruvate oxidation, pyruvate => acetyl-CoA (M00307)
- Lipoic acid biosynthesis, plants and bacteria, octanoyl-ACP => dihydrolipoyl-E2/H (M00881)
